Phospholipid metabolism in Allokutzneria albata

Class: Lipid metabolism. Proteins placed by automatic annotation (unreviewed entries).

Other members. Genes: SAMN04489726_2997 (A0A1G9VEH5), SAMN04489726_3992 (A0A1G9X5J8)
